# Predicted complex SALL1-SALL3-SALL4
Organism: Homo sapiens
Complex Portal accession: CPX-24305

Components:
1. SALL3 (Sal-like protein 3, UniProt Q9BXA9)
2. SALL1 (Sal-like protein 1, UniProt Q9NSC2)
3. SALL4 (Sal-like protein 4, UniProt Q9UJQ4)

hu.MAP: huMAP3_11529.1
Evidence: machine learning method evidence used in automatic assertion (ECO:0008004)